EMBL GEMs Rhizobium rhizogenes NBRC 13257: Tyrosine metabolism
Organism: Rhizobium rhizogenes NBRC 13257
6 reactions and 7 genes.
The model file names no subsystems; reactions are grouped by the subsystem or pathway that their identifiers have in BiGG, VMH, KEGG or MetaCyc, so a group may be only a fragment of its pathway.

reaction | equation | compartment | EC | gene rule | PMID
4 Hydroxyphenylpyruvateoxygen oxidoreductase | 3-(4-Hydroxyphenyl)pyruvate + O2 => CO2 + Homogentisate | cytosol | 1.13.11.27 | WP_042472774.1 | -
Homogentisateoxygen 1 2 oxidoreductase  decyclizing | O2 + Homogentisate => H+ + 4 Maleylacetoacetate | cytosol | 1.13.11.5 | WP_042472777.1 | -
Maleylacetoacetate isomerase | 4 Maleylacetoacetate => 4 Fumarylacetoacetate | cytosol | 5.2.1.2 | WP_012651655.1 or WP_042472782.1 | -
Fumarylacetoacetase | H2O + 4 Fumarylacetoacetate => Acetoacetate + Fumarate + H+ | cytosol | 3.7.1.2 | - | -
5 carboxymethyl 2 hydroxymuconate delta isomerase | 5-Carboxymethyl-2-hydroxymuconate => 5-Carboxy-2-oxohept-3-enedioate | cytosol | 5.3.3.10 | - | -
2-hydroxyhepta-2,4-diene-1,7-dioate isomerase | 2-Hydroxyhepta-2-4-dienedioate <=> 2-Oxohept-3-ene-1,7-dioate | cytosol | - | WP_007698632.1 or WP_042476601.1 or WP_042476667.1 | -